A KEGG organism pathway
Organism: Fervidobacterium gondwanense (Prokaryotes > Bacteria > Thermotogota > Fervidobacterium)
Projected from a reference pathway through KEGG orthologs, so not all of it need apply to this organism.
Only part of this genome's gene assignments is listed here.

Reactions:
D-Xylulose <=> D-Xylulose 5-phosphate. ATP + D-Xylulose <=> ADP + D-Xylulose 5-phosphate (R01639, EC 2.7.1.17). Catalysed by xylulokinase: xylB (QO060_09450).
D-Xylose <=> D-Xylulose (R01432, EC 5.3.1.5). Catalysed by xylose isomerase: xylA (QO060_09455).
D-Ribulose 5-phosphate <=> D-Xylulose 5-phosphate (R01529, EC 5.1.3.1). Catalysed by ribulose-phosphate 3-epimerase: rpe (QO060_04570).
D-Ribitol 5-phosphate <=> CDP-ribitol. CTP + D-Ribitol 5-phosphate <=> Diphosphate + CDP-ribitol (R02921, EC 2.7.7.40). Catalysed by D-ribitol-5-phosphate cytidylyltransferase: ispD (QO060_07680).

This pathway is Pentose and glucuronate interconversions - Fervidobacterium gondwanense.
KEGG pathway fgw00040
Class: Metabolism > Carbohydrate metabolism
